Tada2b
Organism: Mus musculus (translated from human by orthology)
Evidence: text mining, prediction, high-throughput screens or automatic expansion of pathway diagrams; not curated as such by hand
Identifier: D3Z4Z0

Text-mined or predicted regulation:
- Transcription factors without a cited paper, each regulates transcription of Tada2b: Ctcf, E2f4, Egr1, Esr1, Fos, Tfap2c, Znf263 [PAZAR, DoRothEA confidence D]; Zhx2 [ReMap, DoRothEA confidence D]